Organism: Chenopodium quinoa
Source: MapMan bin assignment (PLAZA 5.0)

Genes assigned to this bin (2):
- LOC110729225 (dihydrofolate synthetase-like)
- AUR62019336

MapMan bin: Coenzyme metabolism > tetrahydrofolate metabolism > dihydrofolate synthetase
Identifier: 7.5.4
Parent bin: Coenzyme metabolism > tetrahydrofolate metabolism
